A KEGG organism pathway
Organism: Empidonax traillii (willow flycatcher) (Eukaryotes > Animals > Birds > Passeriformes)
The steps and any description are KEGG's general ones. This genome's genes are matched to them by orthology.

[Interactions and regulation (reference wiring, genes placed by orthology)]
  L-Glutamate is linked to GRM5, GRM2 group (GRM2, GRM4, GRM8, 114066867 [GRM3], 114068243 [GRM7]), GRIN3A group (GRIN3A, GRIN3B, GRIN1, GRIN2A, GRIN2B, GRIN2C), GRIA1 group (GRIA1, GRIA2, GRIA3, GRIA4), GRIK1 group (GRIK1, GRIK2, GRIK3, GRIK4) and SLC1A1 group (SLC1A1, SLC1A2, SLC1A3, SLC1A7, 114065558 [SLC1A6], 114070566 [SLC1A7]) (relation type not given).
  GRM5 activates 114071969 [GNAQ] and GNAS.
  114071969 [GNAQ] activates PLCB4/PLCB1/PLCB2.
  PLCB4/PLCB1/PLCB2 is linked to PRKCA/PRKCB via Diacylglycerol.
  GNAS activates ADCY1 group (ADCY1, ADCY2, ADCY5, ADCY7, ADCY8, ADCY9, 114071073 [ADCY6]).
  ADCY1 group is linked to PRKACB via 3',5'-Cyclic AMP.
  GRM2 group activates GNB5 group (GNB5, GNB1, GNB3, GNG4, GNG5, GNG7, GNG10, GNGT2, GNG13, GNG2, GNG12, GNB4, 114069977 [GNAO], 114062134 [GNG11]).
  GNB5 group inhibits ADCY2 group (ADCY1, ADCY2, ADCY5, ADCY7, ADCY8, ADCY9, GABRR3, GABRR2, 114071073 [ADCY6], 114063769 [GABRR]).
  Calcium cation/Sodium cation is linked to GRIN3A group (relation type not given).
  Sodium cation is linked to GRIA1 group (relation type not given).
  L-Adrenaline/L-Noradrenaline is linked to ADRA1D/ADRA1B/ADRA1A, ADRB1/ADRB2, ADRA2A/ADRA2C/114066275 [ADRA2C] and SLC6A2 (relation type not given).
  ADRA1D/ADRA1B/ADRA1A activates 114066350 [GNA11]/114071969 [GNAQ].
  114066350 [GNA11]/114071969 [GNAQ] activates PLCB4/PLCB1/PLCB2.
  ADRA2A/ADRA2C/114066275 [ADRA2C] activates GNB5 group.
  GNB5 group inhibits ADCY1 group.
  ADRB1/ADRB2 activates GNAS.
  L-Adrenaline/L-Noradrenaline is linked to SLC18A1/SLC18A2 (relation type not given).
  Sodium cation/Calcium cation is linked to GRIK1 group (relation type not given).
  L-Glutamate is linked to SLC17A8/SLC17A6 (relation type not given).
  Histamine is linked to HRH1 and HRH2/114067212 [HRH2] (relation type not given).
  HRH2/114067212 [HRH2] activates GNAS.
  HRH1 activates 114066350 [GNA11]/114071969 [GNAQ].
  Histamine is linked to SLC18A1/SLC18A2 (relation type not given).
  4-Aminobutanoate is linked to GABBR2, GABRR3 group (GABRR3, GABRR2, GABRA1, GABRA6, GABRA2, GABRA3, GABRB2, GABRB3, GABRB1, GABRD, GABRG2, GABRG3, GABRP, 114063769 [GABRR], 114061883 [GABRA], 114063496 [GABRA], 114068343 [GABRA], 114068630 [GABRE], 114061886 [GABRG], 114071844 [GABRP], 114068636 [GABRQ]) and SLC6A1 group (SLC6A1, 114062778 [SLC6A1], 114062777 [SLC6A12], 114069400 [SLC6A13]) (relation type not given).
  GABBR2 activates GNB5 group.
  Glycine is linked to GLRA1/GLRB/GLRA3 and SLC6A9/114072336 [SLC6A5_9] (relation type not given).
  Cl- is linked to GLRA1/GLRB/GLRA3 (relation type not given).
  4-Aminobutanoate is linked to SLC32A1/114055915 [SLC32A] (relation type not given).
  ATP/ADP/UTP is linked to P2RY4/P2RY6/114069891 [P2RY2] (relation type not given).
  P2RY4/P2RY6/114069891 [P2RY2] activates 114066350 [GNA11]/114071969 [GNAQ].
  Acetylcholine is linked to CHRM3/CHRM5, CHRM2/CHRM4 and CHRNA3 group (CHRNA3, CHRNA4, CHRNA7, CHRNB2, CHRNB4, CHRNA6, 114067172 [CHRNA7]) (relation type not given).
  CHRM2/CHRM4 activates GNB5 group.
  CHRM3/CHRM5 activates 114066350 [GNA11]/114071969 [GNAQ].
  Glycine is linked to SLC32A1/114055915 [SLC32A] (relation type not given).
  ADP/UDP-glucose is linked to P2RY13/P2RY12/P2RY14 (relation type not given).
  P2RY13/P2RY12/P2RY14 activates GNB5 group.
  ATP is linked to P2RX3 group (P2RX3, P2RX4, P2RX5, 114063230 [P2RX6]) (relation type not given).
  ATP is linked to ADORA1/114063137 [ADORA3] (relation type not given).
  ADORA1/114063137 [ADORA3] activates GNAS.
  Adenosine is linked to ADORA2A/ADORA2B (relation type not given).
  ADORA2A/ADORA2B activates GNB5 group.
  Sodium cation/Calcium cation is linked to P2RX3 group (relation type not given).
  ACHE is linked to CHAT via Choline.
  CHAT is linked to SLC18A3 via Acetylcholine.
  Sodium cation/Calcium cation is linked to CHRNA3 group (relation type not given).
  ATP is linked to SLC17A9 (relation type not given).
  Dopamine is linked to DRD1, DRD5 and DRD2/DRD3/DRD4 (relation type not given).
  DRD1 activates 114071969 [GNAQ].
  DRD2/DRD3/DRD4 activates GNB5 group.
  GNB5 group inhibits ADCY5.
  DRD5 activates GNAL/GNAS.
  GNAL/GNAS activates ADCY5.
  ADCY5 is linked to PRKACB via 3',5'-Cyclic AMP.
  Dopamine is linked to SLC18A1/SLC18A2 (relation type not given).
  AGRP inhibits MC3R/MC4R.
  MC3R/MC4R activates GNAS.
  PDYN activates OGFR group (OGFR, OGFRL1, OPRD1, OPRK1, OPRL1, OPRM1, 114057208 [OGFR]).
  OGFR group activates GNB5 group.
  PENK activates OGFR group.
  TAC1 activates TACR1/114069791 [TACR1].
  TACR1/114069791 [TACR1] activates 114066350 [GNA11]/114071969 [GNAQ].
  Serotonin is linked to HTR2B/HTR2A/HTR2C, HTR4/HTR6, HTR1A group (HTR1A, HTR1D, HTR1F, HTR1E, HTR1B, HTR5A), 114063392 [HTR3] and SLC6A4/114062655 [SLC6A4] (relation type not given).
  HTR1A group activates GNB5 group.
  HTR4/HTR6 activates GNAS.
  HTR2B/HTR2A/HTR2C activates 114066350 [GNA11]/114071969 [GNAQ].
  TAC1 activates 114068536 [TACR2].
  114068536 [TACR2] activates 114066350 [GNA11]/114071969 [GNAQ].
  TACR3 activates 114066350 [GNA11]/114071969 [GNAQ].
  Sodium cation is linked to 114063392 [HTR3] (relation type not given).
  Serotonin is linked to SLC18A1/SLC18A2 (relation type not given).

[Genes]
  CHAT (114063577): choline O-acetyltransferase [K00623; EC 2.3.1.6]
  ACHE (114071966): acetylcholinesterase [K01049; EC 3.1.1.7]
  PRKCA (114060678): protein kinase C alpha type isoform X1 [K02677; EC 2.7.11.13]
  CHRM2 (114064295): muscarinic acetylcholine receptor M2 isoform X1 [K04130]
  CHRM3 (114063479): muscarinic acetylcholine receptor M3 isoform X1 [K04131]
  CHRM4 (114059091): muscarinic acetylcholine receptor M4 [K04132]
  CHRM5 (114055326): muscarinic acetylcholine receptor M5 [K04133]
  ADRA1A (114068183): adrenergic receptor alpha-1A [K04135]
  ADRA1B (114066839): adrenergic receptor alpha-1B [K04136]
  ADRA1D (114069488): adrenergic receptor alpha-1D [K04137]
  ADRA2A (114058417): adrenergic receptor alpha-2A [K04138]
  ADRA2C (114061213): adrenergic receptor alpha-2C [K04140]
  114066275: adrenergic receptor alpha-2C [K04140]
  ADRB1 (114066977): adrenergic receptor beta-1 [K04141]
  ADRB2 (114066642): adrenergic receptor beta-2 [K04142]
  DRD1 (114066387): dopamine receptor D1 [K04144]
  DRD2 (114056264): dopamine receptor D2 [K04145]
  DRD3 (114055119): dopamine receptor D3 [K04146]
  DRD4 (114067952): dopamine receptor D4 [K04147]
  HRH1 (114059228): histamine receptor H1 [K04149]
  HRH2 (114063826): histamine receptor H2 [K04150]
  114067212: histamine receptor H2 [K04150]
  HTR1A (114059373): 5-hydroxytryptamine receptor 1 [K04153]
  HTR1D (114061589): 5-hydroxytryptamine receptor 1 [K04153]
  HTR1F (114066335): 5-hydroxytryptamine receptor 1 [K04153]
  HTR1E (114066617): 5-hydroxytryptamine receptor 1 [K04153]
  HTR1B (114067607): 5-hydroxytryptamine receptor 1 [K04153]
  HTR2B (114057602): 5-hydroxytryptamine receptor 2 [K04157]
  HTR2A (114064170): 5-hydroxytryptamine receptor 2 [K04157]
  HTR2C (114067317): 5-hydroxytryptamine receptor 2 [K04157]
  HTR4 (114066815): 5-hydroxytryptamine receptor 4 [K04160]
  HTR5A (114055543): 5-hydroxytryptamine receptor 5 [K04161]
  HTR6 (114068808): 5-hydroxytryptamine receptor 6 [K04162]
  MC3R (114056252): melanocortin 3 receptor [K04201]
  MC4R (114062297): melanocortin 4 receptor [K04202]
  OPRD1 (114068402): delta-type opioid receptor [K04213]
  OPRK1 (114065486): kappa-type opioid receptor [K04214]
  OPRM1 (114059249): mu-type opioid receptor [K04215]
  OPRL1 (114056403): nociceptin receptor [K04216]
  114069791: tachykinin receptor 1 [K04222]
  TACR1 (114072077): tachykinin receptor 1 [K04222]
  114068536: tachykinin receptor 2 [K04223]
  TACR3 (114069978): tachykinin receptor 3 [K04224]
  ADORA1 (114071490): adenosine receptor A1 [K04265]
  ADORA2A (114061523): adenosine receptor A2a [K04266]
  ADORA2B (114061259): adenosine receptor A2b [K04267]
  114063137: adenosine receptor A3 [K04268]
  114069891: P2Y purinoceptor 2 [K04269]
  P2RY4 (114065166): P2Y purinoceptor 4 [K04271]
  P2RY6 (114069893): P2Y purinoceptor 6 [K04272]
  P2RY12 (114061412): P2Y purinoceptor 12 [K04298]
  P2RY14 (114061413): P2Y purinoceptor 14 [K04299]
  PRKACB (114064916): cAMP-dependent protein kinase catalytic subunit beta isoform X1 [K04345; EC 2.7.11.11]
  GNG12 (114061073): guanine nucleotide-binding protein G(I)/G(S)/G(O) subunit gamma-12 [K04347]
  114069977: guanine nucleotide-binding protein G(o) subunit alpha [K04534]
  GNB1 (114063175): guanine nucleotide-binding protein G(I)/G(S)/G(T) subunit beta-1 [K04536]
  GNB4 (114062409): guanine nucleotide-binding protein subunit beta-4 [K04538]
  GNB5 (114057156): guanine nucleotide-binding protein subunit beta-5 [K04539]
  GNG4 (114066555): guanine nucleotide-binding protein G(I)/G(S)/G(O) subunit gamma-4 [K04541]
  GNG5 (114064922): guanine nucleotide-binding protein G(I)/G(S)/G(O) subunit gamma-5 [K04542]
  GNG7 (114071363): guanine nucleotide-binding protein G(I)/G(S)/G(O) subunit gamma-7 [K04543]
  GNG10 (114072212): guanine nucleotide-binding protein G(I)/G(S)/G(O) subunit gamma-10 [K04545]
  114062134: guanine nucleotide-binding protein G(I)/G(S)/G(O) subunit gamma-11 [K04546]
  GNG13 (114068949): guanine nucleotide-binding protein G(I)/G(S)/G(O) subunit gamma-13 [K04547]
  GNGT2 (114070121): guanine nucleotide-binding protein G(I)/G(S)/G(O) subunit gamma-T2 [K04549]
  GRM5 (114063510): metabotropic glutamate receptor 5 [K04604]
  GRM2 (114058681): metabotropic glutamate receptor 2 [K04605]
  114066867: metabotropic glutamate receptor 3 [K04606]
  GRM4 (114064071): metabotropic glutamate receptor 4 [K04607]
  114068243: metabotropic glutamate receptor 7 [K04609]
  GRM8 (114056988): metabotropic glutamate receptor 8 [K04610]
  GABBR2 (114058960): gamma-aminobutyric acid type B receptor [K04615]
  GNAS (114056214): guanine nucleotide-binding protein G(s) subunit alpha [K04632]
  GNAL (114065518): guanine nucleotide-binding protein G(olf) subunit alpha [K04633]
  114071969: guanine nucleotide-binding protein G(q) subunit alpha-like [K04634]
  114066350: guanine nucleotide-binding protein subunit alpha-11 [K04635]
  CHRNA3 (114066696): nicotinic acetylcholine receptor alpha-3 [K04805]
  CHRNA4 (114056440): nicotinic acetylcholine receptor alpha-4 [K04806]
  CHRNA6 (114060774): nicotinic acetylcholine receptor alpha-6 [K04808]
  CHRNA7 (114056374): nicotinic acetylcholine receptor alpha-7 [K04809]
  114067172: nicotinic acetylcholine receptor alpha-7 [K04809]
  CHRNB2 (114068439): nicotinic acetylcholine receptor beta-2 [K04813]
  CHRNB4 (114066702): nicotinic acetylcholine receptor beta-4 [K04815]
  114063392: 5-hydroxytryptamine receptor 3A-like [K04819]
  114062778: sodium- and chloride-dependent GABA transporter 1-like [K05034]
  SLC6A1 (114069252): sodium- and chloride-dependent GABA transporter 1 [K05034]
  SLC6A2 (114060391): sodium-dependent noradrenaline transporter [K05035]
  SLC6A4 (114061232): sodium-dependent serotonin transporter [K05037]
  114062655: sodium-dependent serotonin transporter-like [K05037]
  SLC6A9 (114061805): sodium- and chloride-dependent glycine transporter 1 isoform X1 [K05038]
  114072336: sodium- and chloride-dependent glycine transporter 2-like [K05038]
  114062777: sodium- and chloride-dependent betaine transporter-like isoform X1 [K05045]
  114069400: sodium- and chloride-dependent GABA transporter 2 isoform X1 [K05046]
  GABRA1 (114061849): gamma-aminobutyric acid receptor subunit alpha [K05175]
  GABRA6 (114061852): gamma-aminobutyric acid receptor subunit alpha [K05175]
  114061883: gamma-aminobutyric acid receptor subunit alpha [K05175]
  GABRA2 (114061884): gamma-aminobutyric acid receptor subunit alpha [K05175]
  114063496: gamma-aminobutyric acid receptor subunit alpha [K05175]
  114068343: gamma-aminobutyric acid receptor subunit alpha [K05175]
  GABRA3 (114068631): gamma-aminobutyric acid receptor subunit alpha [K05175]
  GABRB2 (114061853): gamma-aminobutyric acid receptor subunit beta [K05181]
  GABRB3 (114063495): gamma-aminobutyric acid receptor subunit beta [K05181]
  GABRB1 (114065711): gamma-aminobutyric acid receptor subunit beta [K05181]
  GABRD (114063174): gamma-aminobutyric acid receptor subunit delta [K05184]
  114068630: gamma-aminobutyric acid receptor subunit epsilon [K05185]
  GABRG2 (114061847): gamma-aminobutyric acid receptor subunit gamma [K05186]
  114061886: gamma-aminobutyric acid receptor subunit gamma [K05186]
  GABRG3 (114068344): gamma-aminobutyric acid receptor subunit gamma [K05186]
  GABRP (114068192): gamma-aminobutyric acid receptor subunit pi [K05189]
  114071844: gamma-aminobutyric acid receptor subunit pi [K05189]
  GABRR3 (114059640): gamma-aminobutyric acid receptor subunit rho [K05190]
  114063769: gamma-aminobutyric acid receptor subunit rho [K05190]
  GABRR2 (114063770): gamma-aminobutyric acid receptor subunit rho [K05190]
  114068636: gamma-aminobutyric acid receptor subunit theta [K05192]
  GLRA1 (114065601): glycine receptor subunit alpha-1 isoform X1 [K05193]
  GLRA3 (114058997): glycine receptor alpha-3 [K05195]
  GLRB (114057055): glycine receptor subunit beta isoform X1 [K05196]
  GRIA1 (114058353): glutamate receptor 1 [K05197]
  GRIA2 (114057054): glutamate receptor 2 [K05198]
  GRIA3 (114064844): glutamate receptor 3 [K05199]
  GRIA4 (114065891): glutamate receptor 4 [K05200]
  GRIK1 (114069403): glutamate receptor, ionotropic kainate 1 [K05201]
  GRIK2 (114056336): glutamate receptor, ionotropic kainate 2 [K05202]
  GRIK3 (114058885): glutamate receptor, ionotropic kainate 3 [K05203]
  GRIK4 (114066794): glutamate receptor, ionotropic kainate 4 [K05204]
  GRIN1 (114064163): glutamate receptor ionotropic, NMDA 1 [K05208]
  GRIN2A (114058467): glutamate receptor ionotropic, NMDA 2A [K05209]
  GRIN2B (114062445): glutamate receptor ionotropic, NMDA 2B [K05210]
  GRIN2C (114063402): glutamate receptor ionotropic, NMDA 2C [K05211]
  GRIN3A (114054650): glutamate receptor ionotropic, NMDA 3A [K05213]
  GRIN3B (114066380): glutamate receptor ionotropic, NMDA 3B [K05214]
  P2RX3 (114063326): P2X purinoceptor 3 [K05217]
  P2RX4 (114054955): P2X purinoceptor 4 [K05218]
  P2RX5 (114061266): P2X purinoceptor 5 [K05219]
  114063230: P2X purinoceptor 6 [K05221]
  AGRP (114063456): agouti related protein [K05231]
  TAC1 (114073067): tachykinin 1 [K05239]
  SLC1A1 (114057337): excitatory amino acid transporter 3 [K05612]
  SLC1A2 (114056740): excitatory amino acid transporter 2 isoform X1 [K05613]
  SLC1A3 (114055028): excitatory amino acid transporter 1 [K05614]
  114065558: excitatory amino acid transporter 4-like isoform X1 [K05617]
  SLC1A7 (114062799): excitatory amino acid transporter 5 [K05618]
  114070566: excitatory amino acid transporter 5-like [K05618]
  DRD5 (114063709): D(1B) dopamine receptor [K05840]
  PLCB4 (114057366): 1-phosphatidylinositol 4,5-bisphosphate phosphodiesterase beta-4 isoform X1 [K05858; EC 3.1.4.11]
  PLCB1 (114065074): 1-phosphatidylinositol 4,5-bisphosphate phosphodiesterase beta-1 isoform X1 [K05858; EC 3.1.4.11]
  PLCB2 (114067935): 1-phosphatidylinositol 4,5-bisphosphate phosphodiesterase beta-2 isoform X1 [K05858; EC 3.1.4.11]
  GNB3 (114058155): guanine nucleotide-binding protein G(I)/G(S)/G(T) subunit beta-3 [K07825]
  GNG2 (114068802): guanine nucleotide-binding protein G(I)/G(S)/G(O) subunit gamma-2 [K07826]
  ADCY1 (114068677): adenylate cyclase 1 [K08041; EC 4.6.1.1]
  ADCY2 (114055132): adenylate cyclase 2 [K08042; EC 4.6.1.1]
  ADCY5 (114058103): adenylate cyclase 5 [K08045; EC 4.6.1.1]
  114071073: adenylate cyclase 6 [K08046; EC 4.6.1.1]
  ADCY7 (114055552): adenylate cyclase 7 [K08047; EC 4.6.1.1]
  ADCY8 (114065892): adenylate cyclase 8 [K08048; EC 4.6.1.1]
  ADCY9 (114057021): adenylate cyclase 9 [K08049; EC 4.6.1.1]
  SLC18A1 (114064382): chromaffin granule amine transporter [K08155]
  SLC18A2 (114069973): synaptic vesicular amine transporter [K08155]
  P2RY13 (114061411): P2Y purinoceptor 13 [K08388]
  SLC17A8 (114058430): vesicular glutamate transporter 3 [K12302]
  SLC17A6 (114066959): vesicular glutamate transporter 2 [K12302]
  SLC17A9 (114056399): solute carrier family 17 member 9 [K12303]
  SLC5A7 (114060287): high affinity choline transporter 1 [K14387]
  SLC18A3 (114063573): vesicular acetylcholine transporter [K14636]
  114055915: vesicular inhibitory amino acid transporter-like [K15015]
  SLC32A1 (114060944): vesicular inhibitory amino acid transporter [K15015]
  PDYN (114066830): proenkephalin-B isoform X1 [K15840]
  PENK (114060210): proenkephalin-A [K18832]
  PRKCB (114064309): classical protein kinase C beta type [K19662; EC 2.7.11.13]
  OGFR (114056420): opioid growth factor receptor [K27951]
  114057208: opioid growth factor receptor [K27951]
  OGFRL1 (114057626): opioid growth factor receptor [K27951]

This pathway is Neuroactive ligand signaling - Empidonax traillii (willow flycatcher).
KEGG pathway etl04082
Class: Environmental Information Processing > Signaling molecules and interaction
